Pathway: Polycomb repressive complex - Babesia microti
KEGG pathway bmic03083
Organism: Babesia microti (Eukaryotes > Protists > Alveolates > Apicomplexans)
Projected from a reference pathway through KEGG orthologs, so not all of it need apply to this organism.
Class: Genetic Information Processing > Chromosome

Genes:
- BMR1_02g00210: histone-binding protein RBBP4 [K10752]
- BMR1_03g03715: histone-binding protein RBBP4 [K10752]
- BmR1_04g06605: E3 ubiquitin-protein ligase RING2-B [K10695; EC 2.3.2.27]
- BMR1_01G01790: ubiquitin-conjugating enzyme E2 D/E [K06689; EC 2.3.2.23]
- BmR1_04g07555: S-phase kinase-associated protein 1 [K03094]
- BMR1_01G01550: ubiquitin carboxyl-terminal hydrolase 7 [K11838; EC 3.4.19.12]
- BMR1_01G00815: CSNK2B, casein kinase II subunit beta [K03115]
- BMR1_03g00855: CSNK2B, casein kinase II subunit beta [K03115]
- BmR1_04g07070: histone deacetylase 1/2 [K06067; EC 3.5.1.98]
